Glyoxylate and dicarboxylate metabolism - Tuanshanicoccus yangjingiae
KEGG pathway tya00630
Organism: Tuanshanicoccus yangjingiae (Prokaryotes > Bacteria > Bacilli > Tuanshanicoccus)
Derived from the reference map by orthology, which does not show that the pathway is active here.
Only part of this genome's gene assignments is listed here.
Class: Metabolism > Carbohydrate metabolism

## Reactions
  Glycine => Ammonia. Glycine + Tetrahydrofolate + NAD+ <=> 5,10-Methylenetetrahydrofolate + Ammonia + CO2 + NADH + H+ (R01221, EC 1.4.1.27). Catalysed by dihydrolipoyl dehydrogenase: lpdA (JDW14_02125).
  L-Glutamate => L-Glutamine. ATP + L-Glutamate + Ammonia <=> ADP + Orthophosphate + L-Glutamine (R00253, EC 6.3.1.2). Catalysed by glutamine synthetase: glnA (JDW14_00100).
